MapMan bin: Protein translocation > endoplasmic reticulum > co-translational insertion system > SRP (signal recognition particle) complex
Species: Oryza sativa Japonica Group
Database: MapMan bin assignment (MapMan store resource 541)
Identifier: 23.3.1.1
Parent bin: Protein translocation > endoplasmic reticulum > co-translational insertion system
Child terms with annotated genes: Protein translocation > endoplasmic reticulum > co-translational insertion system > SRP (signal recognition particle) complex > component SRP19 (1); Protein translocation > endoplasmic reticulum > co-translational insertion system > SRP (signal recognition particle) complex > component SRP72 (1); Protein translocation > endoplasmic reticulum > co-translational insertion system > SRP (signal recognition particle) complex > component SRP9 (1); Protein translocation > endoplasmic reticulum > co-translational insertion system > SRP (signal recognition particle) complex > component SRP14 (1); Protein translocation > endoplasmic reticulum > co-translational insertion system > SRP (signal recognition particle) complex > component SRP54 (2); Protein translocation > endoplasmic reticulum > co-translational insertion system > SRP (signal recognition particle) complex > component SRP68 (1)

Protein translocation > endoplasmic reticulum > co-translational insertion system > SRP (signal recognition particle) complex > component SRP19 (1):
- LOC4340957 (signal recognition particle 19 kDa protein-like)

Protein translocation > endoplasmic reticulum > co-translational insertion system > SRP (signal recognition particle) complex > component SRP72 (1):
- LOC4324904 (uncharacterized LOC4324904)

Protein translocation > endoplasmic reticulum > co-translational insertion system > SRP (signal recognition particle) complex > component SRP9 (1):
LOC4340680

Protein translocation > endoplasmic reticulum > co-translational insertion system > SRP (signal recognition particle) complex > component SRP14 (1):
LOC4337050

Protein translocation > endoplasmic reticulum > co-translational insertion system > SRP (signal recognition particle) complex > component SRP54 (2):
LOC4324712, LOC4339274

Protein translocation > endoplasmic reticulum > co-translational insertion system > SRP (signal recognition particle) complex > component SRP68 (1):
- LOC4345269 (uncharacterized LOC4345269)
